Pathway: Steroid degradation - Elizabethkingia anophelis NUHP1
KEGG pathway eao00984
Organism: Elizabethkingia anophelis NUHP1 (Prokaryotes > Bacteria > Bacteroidota > Elizabethkingia)
Genes are placed on KEGG's reference pathway by orthology. The organism may not use every step.
Class: Metabolism > Xenobiotics biodegradation and metabolism

Reactions
* 3-[(3aS,4S,5R,7aS)-5-Hydroxy-7a-methyl-1-oxooctahydro-1H-inden-4-yl]-3-oxopropanoyl-CoA => Acetyl-CoA + (3aS,4S,5R,7aS)-5-Hydroxy-7a-methyl-1-oxooctahydro-1H-indene-4-carboxyl-CoA. 3-[(3aS,4S,5R,7aS)-5-Hydroxy-7a-methyl-1-oxooctahydro-1H-inden-4-yl]-3-oxopropanoyl-CoA + CoA <=> (3aS,4S,5R,7aS)-5-Hydroxy-7a-methyl-1-oxooctahydro-1H-indene-4-carboxyl-CoA + Acetyl-CoA (R13479, EC 2.3.1.16). Catalysed by acetyl-CoA acyltransferase: BD94_2230.
* 9-Carboxy-6-methyl-3,7-dioxononanoyl-CoA => Acetyl-CoA + 7-Carboxy-4-methyl-5-oxoheptanoyl-CoA. 9-Carboxy-6-methyl-3,7-dioxononanoyl-CoA + CoA <=> 7-Carboxy-4-methyl-5-oxoheptanoyl-CoA + Acetyl-CoA (R13483, EC 2.3.1.16). Catalysed by acetyl-CoA acyltransferase: BD94_2230.
* 3,24-Dioxocholest-4-en-26-oyl-CoA => Propanoyl-CoA + 3-Oxochol-4-en-24-oyl-CoA. 3,24-Dioxocholest-4-en-26-oyl-CoA + CoA <=> 3-Oxochol-4-en-24-oyl-CoA + Propanoyl-CoA (R13467, EC 2.3.1.16). Catalysed by acetyl-CoA acyltransferase: BD94_2230.
* 3,22-Dioxochol-4-en-24-oyl-CoA => Acetyl-CoA + 3-Oxopregnene-20-carboxyl-CoA. 3,22-Dioxochol-4-en-24-oyl-CoA + CoA <=> 3-Oxopregnene-20-carboxyl-CoA + Acetyl-CoA (R13471, EC 2.3.1.16). Catalysed by acetyl-CoA acyltransferase: BD94_2230.
